Organism: Streptococcus parasanguinis ATCC 15912. Proteins placed by automatic annotation (unreviewed entries).

Member: purine-nucleoside phosphorylase (EC 2.4.2.1). Genes: HMPREF0833_10408 (F8DGJ0)
  a purine 2'-deoxy-D-ribonucleoside + phosphate = a purine nucleobase + 2-deoxy-alpha-D-ribose 1-phosphate [RHEA:36431]

Pathway: purine nucleoside salvage (purine metabolism) in Streptococcus parasanguinis ATCC 15912.
